A KEGG organism pathway
Organism: Dyadobacter chenwenxiniae (Prokaryotes > Bacteria > Bacteroidota > Dyadobacter)
Genes are placed on KEGG's reference pathway by orthology. The organism may not use every step.

Interactions and regulation (reference wiring, genes placed by orthology):
* MUK70_26435 [MMAB] activates Cob(II)alamin by binding.
* Cobamide coenzyme activates scpA/MUK70_30765 [MUT].
* Cobamide coenzyme binds meaB.
* meaB binds scpA/MUK70_30765 [MUT].

Genes:
* MUK70_26435: cob(I)yrinic acid a,c-diamide adenosyltransferase [K00798; EC 2.5.1.17]
* meaB (MUK70_22825): methylmalonyl Co-A mutase-associated GTPase MeaB [K07588; EC 3.6.5.-]
* scpA (MUK70_30760): methylmalonyl-CoA mutase [K01847; EC 5.4.99.2]
* MUK70_30765: methylmalonyl-CoA mutase family protein [K01847; EC 5.4.99.2]
* metH (MUK70_28940): methionine synthase [K00548; EC 2.1.1.13]

This pathway is Cobalamin transport and metabolism - Dyadobacter chenwenxiniae.
KEGG pathway dcn04980
Class: Organismal Systems > Digestive system
